DNA replication - Planococcus sp. Y42
KEGG pathway pmar03030
Organism: Planococcus sp. Y42 (Prokaryotes > Bacteria > Bacilli > Planococcus)
The steps and any description are KEGG's general ones. This genome's genes are matched to them by orthology.
Class: Genetic Information Processing > Replication and repair

[Genes]
  B0X71_13225: DNA polymerase III subunit epsilon [K02342; EC 2.7.7.7]
  B0X71_06725: DNA polymerase III subunit alpha [K02337; EC 2.7.7.7]
  polC (B0X71_11935): PolC-type DNA polymerase III [K03763; EC 2.7.7.7]
  B0X71_00120: DNA polymerase III subunit gamma/tau [K02343; EC 2.7.7.7]
  B0X71_00150: DNA polymerase III subunit delta' [K02341; EC 2.7.7.7]
  B0X71_07520: DNA polymerase III subunit delta [K02340; EC 2.7.7.7]
  B0X71_19340: DNA polymerase III subunit beta [K02338; EC 2.7.7.7]
  B0X71_00010: DNA polymerase III subunit beta [K02338; EC 2.7.7.7]
  B0X71_18605: replicative DNA helicase [K02314; EC 5.6.2.3]
  B0X71_07660: DNA primase [K02316; EC 2.7.7.101]
  B0X71_14930: Single-stranded DNA-binding protein 1 [K03111]
  B0X71_19525: single-stranded DNA-binding protein [K03111]
  B0X71_18630: single-stranded DNA-binding protein [K03111]
  B0X71_03025: hypothetical protein [K03469; EC 3.1.26.4]
  rnhA (B0X71_10975): ribonuclease HI [K03469; EC 3.1.26.4]
  B0X71_12035: ribonuclease HII [K03470; EC 3.1.26.4]
  B0X71_06890: ribonuclease HIII [K03471; EC 3.1.26.4]
  B0X71_06790: DNA polymerase I [K02335; EC 2.7.7.7]
  ligA (B0X71_04525): DNA ligase (NAD(+)) LigA [K01972; EC 6.5.1.2]
